One subsystem of SRR22360817_bin.1 (ParkinsonLab/Chicken_microbiome), a genome-scale metabolic model of Candidatus Caccopulliclostridium gallistercoris: 7 reactions and 6 genes.
The model file names no subsystems; reactions are grouped by the subsystem or pathway that their identifiers have in BiGG, VMH, KEGG or MetaCyc, so a group may be only a fragment of its pathway.

reaction | equation | compartment | EC | gene rule | PMID
Phosphoenolpyruvate:UDP-N-acetyl-D-glucosamine 1-carboxyvinyl-transferase | Phosphoenolpyruvate + UDP-N-acetylglucosamine → Phosphate + UDP-N-acetylglucosamine enolpyruvate | cytosol | 2.5.1.7 | k141_42283_6064_4817 | -
UDP-N-acetylmuramate:NADP+ oxidoreductase | H+ + NADH + UDP-N-acetylglucosamine enolpyruvate → NAD + UDP-MurNAc | cytosol | 1.3.1.98, 1.1.1.158 | k141_164970_896_1723 | -
UDP-N-acetylmuramate:L-alanine ligase (ADP-forming) | ATP + L-Alanine + UDP-MurNAc → H+ + ADP + Phosphate + UDP-N-acetylmuramoyl-L-alanine | cytosol | 6.3.2.8 | k141_74819_11120_9861 | -
UDP-N-acetylmuramoyl-L-alanine:D-glutamate ligase(ADP-forming) | ATP + D-Glutamate + UDP-N-acetylmuramoyl-L-alanine → H+ + ADP + Phosphate + UDP-N-acetylmuramoyl-L-alanyl-D-glutamate | cytosol | 6.3.2.9 | k141_48719_414_1685 | -
UDP-N-acetylmuramoyl-L-alanyl-D-glutamate:L-lysine gamma-ligase (ADP-forming) | ATP + UDP-N-acetylmuramoyl-L-alanyl-D-glutamate + L-Lysine → H+ + ADP + Phosphate + UDP-N-acetylmuramoyl-L-alanyl-D-glutamyl-L-lysine | cytosol | 6.3.2.7 | k141_195518_3801_4952 | -
UDP-N-acetylmuramate:NADP+ oxidoreductase | H+ + NADPH + UDP-N-acetylglucosamine enolpyruvate → NADP + UDP-MurNAc | cytosol | 1.3.1.98, 1.1.1.158 | k141_164970_896_1723 | -
D-AlanineD-Alanine ligase (ADP-forming) | ATP + 2 D-Alanine → H+ + ADP + Phosphate + Ala-Ala | cytosol | 6.3.2.4 | k141_12572_7338_8378 | -

Subsystem: UDP-N-acetylmuramoyl-pentapeptide biosynthesis II (lysine-containing)